Organism: Homo sapiens

Predicted complexes listed under this subunit:
1. [this subunit], RTTN, OPALIN [hu.MAP3]
2. KDELR3, [this subunit], RTTN, SLC5A5, OPALIN [hu.MAP3]

Subunit: ARMH3